A KEGG organism pathway
Organism: Physeter macrocephalus (sperm whale) (Eukaryotes > Animals > Mammals > Artiodactyla)
Genes are placed on KEGG's reference pathway by orthology. The organism may not use every step.

## Interactions and regulation (reference wiring, genes placed by orthology)
  Key: -> activation, -| inhibition, => induced expression, =| repressed expression, --- binding, -+- dissociation, ..> indirect effect, -/- lost interaction, ... state change.
  Calcium cation -> PRKCA/PRKCB/PRKCG
  Acetylcholine -> CHRM2; CHRM4; 102990403 [CHRNA7]; CHRM1/CHRM3/CHRM5; CHRM5; CHRM3; CHRM1; CHRNA4 group (CHRNA4, CHRNB2, CHRNA3, CHRNB4, CHRNA6, 102990403 [CHRNA7])
  CHRM2 -> GNAI2 group (GNAI2, GNAI1, GNAI3, GNB1, GNB2, GNB3, GNB4, GNB5, GNG2, GNG3, GNG4, GNG5, GNG7, GNG8, GNG10, GNG11, GNG14, GNG12, GNGT1, GNGT2, 112062012 [GNG5], 112064782 [GNG5])
  GNAI2 group -| CACNA1A/CACNA1B
  CHRM4 -> GNAI2 group
  CHRM1 -> GNA11/102979158 [GNAQ]
  GNA11/102979158 [GNAQ] -> PLCB3 group (PLCB3, PLCB1, PLCB2, PLCB4)
  PLCB3 group -> D-myo-Inositol 1,4,5-trisphosphate; Diacylglycerol
  Diacylglycerol -> PRKCA/PRKCB/PRKCG
  D-myo-Inositol 1,4,5-trisphosphate -> ITPR2/ITPR3
  CHRM3 -> GNA11/102979158 [GNAQ]
  CHRM5 -> GNA11/102979158 [GNAQ]
  GNAI2 group -> KCNJ3/KCNJ6; PIK3CG/PIK3R6/PIK3R5
  GNAI2 group -| ADCY1 group (ADCY1, ADCY2, ADCY3, ADCY4, ADCY5, ADCY6, ADCY7, ADCY8, ADCY9)
  PIK3CG/PIK3R6/PIK3R5 -> HRAS group (HRAS, KRAS, NRAS, 102992439 [NRAS]) (indirect effect)
  HRAS group -> MAP2K1 (indirect effect)
  MAP2K1 -> MAPK1/MAPK3 (phosphorylation)
  MAPK1/MAPK3 -> FOS
  ADCY1 group -> 3',5'-Cyclic AMP
  3',5'-Cyclic AMP -> PRKACB/PRKACA
  PRKACB/PRKACA -> Sodium cation/Calcium cation
  PRKACB/PRKACA -> ADCY1 group
  PRKACB/PRKACA -> MAPK1/MAPK3 (indirect effect)
  Sodium cation/Calcium cation -> CAMK2B group (CAMK2B, CAMK2D, CAMK2G, CAMK2A, CAMK4); FYN
  FYN -> PIK3CB group (PIK3CB, PIK3CD, PIK3CA, PIK3R3, PIK3R1, PIK3R2)
  PIK3CB group -> AKT3/AKT1/102990087 [AKT] (phosphorylation)
  AKT3/AKT1/102990087 [AKT] -> BCL2
  CAMK2B group -> MAPK1/MAPK3 (indirect effect)
  MAPK1/MAPK3 -> CREB1 group (CREB1, ATF4, CREB3L2, CREB3L4, CREB3L1, CREB3L3, CREB3, CREB5) (indirect effect)
  CHRNA4 group -> JAK2
  JAK2 -> PIK3CB group

## Genes
  CHAT (102973373): choline O-acetyltransferase [K00623; EC 2.3.1.6]
  PIK3CB (102977108): phosphatidylinositol 4,5-bisphosphate 3-kinase catalytic subunit beta isoform [K00922; EC 2.7.1.153]
  PIK3CD (102978952): phosphatidylinositol 4,5-bisphosphate 3-kinase catalytic subunit delta isoform [K00922; EC 2.7.1.153]
  PIK3CA (102986098): phosphatidylinositol 4,5-bisphosphate 3-kinase catalytic subunit alpha isoform [K00922; EC 2.7.1.153]
  ACHE (102996571): acetylcholinesterase isoform X1 [K01049; EC 3.1.1.7]
  BCL2 (102987942): apoptosis regulator Bcl-2 isoform X1 [K02161]
  PIK3R3 (102975555): phosphatidylinositol 3-kinase regulatory subunit gamma [K02649]
  PIK3R1 (102991192): phosphatidylinositol 3-kinase regulatory subunit alpha isoform X2 [K02649]
  PIK3R2 (102991779): phosphatidylinositol 3-kinase regulatory subunit beta [K02649]
  PRKCA (102974888): protein kinase C alpha type [K02677; EC 2.7.11.13]
  HRAS (102994715): GTPase HRas isoform X2 [K02833]
  CHRM1 (102982691): muscarinic acetylcholine receptor M1 [K04129]
  CHRM2 (102984774): muscarinic acetylcholine receptor M2 [K04130]
  CHRM3 (102989459): muscarinic acetylcholine receptor M3 [K04131]
  CHRM4 (102988881): muscarinic acetylcholine receptor M4 [K04132]
  CHRM5 (102975642): muscarinic acetylcholine receptor M5 [K04133]
  CACNA1A (102977865): voltage-dependent P/Q-type calcium channel subunit alpha-1A [K04344]
  PRKACB (102981091): cAMP-dependent protein kinase catalytic subunit beta isoform X1 [K04345; EC 2.7.11.11]
  PRKACA (102995361): cAMP-dependent protein kinase catalytic subunit alpha isoform X1 [K04345; EC 2.7.11.11]
  GNG14 (102976485): putative guanine nucleotide-binding protein G(I)/G(S)/G(O) subunit gamma-14 [K04347]
  GNG12 (112063854): guanine nucleotide-binding protein G(I)/G(S)/G(O) subunit gamma-12 [K04347]
  MAP2K1 (102992191): dual specificity mitogen-activated protein kinase kinase 1 [K04368; EC 2.7.12.2]
  MAPK1 (102984305): mitogen-activated protein kinase 1 [K04371; EC 2.7.11.24]
  MAPK3 (102989074): mitogen-activated protein kinase 3 [K04371; EC 2.7.11.24]
  ATF4 (102984157): cyclic AMP-dependent transcription factor ATF-4 [K04374]
  FOS (102982453): protein c-Fos [K04379]
  JAK2 (102978811): tyrosine-protein kinase JAK2 isoform X2 [K04447; EC 2.7.10.2]
  AKT3 (102976971): RAC-gamma serine/threonine-protein kinase isoform X3 [K04456; EC 2.7.11.1]
  AKT1 (102981524): RAC-alpha serine/threonine-protein kinase isoform X1 [K04456; EC 2.7.11.1]
  102990087: RAC-beta serine/threonine-protein kinase [K04456; EC 2.7.11.1]
  CAMK2B (102980540): calcium/calmodulin-dependent protein kinase type II subunit beta isoform X1 [K04515; EC 2.7.11.17]
  CAMK2D (102988954): calcium/calmodulin-dependent protein kinase type II subunit delta isoform X25 [K04515; EC 2.7.11.17]
  CAMK2G (102994812): calcium/calmodulin-dependent protein kinase type II subunit gamma isoform X2 [K04515; EC 2.7.11.17]
  CAMK2A (102995187): calcium/calmodulin-dependent protein kinase type II subunit alpha [K04515; EC 2.7.11.17]
  GNB1 (102986172): guanine nucleotide-binding protein G(I)/G(S)/G(T) subunit beta-1 [K04536]
  GNB2 (102975750): guanine nucleotide-binding protein G(I)/G(S)/G(T) subunit beta-2 [K04537]
  GNB4 (102990164): guanine nucleotide-binding protein subunit beta-4 [K04538]
  GNB5 (102995518): guanine nucleotide-binding protein subunit beta-5 isoform X1 [K04539]
  GNG3 (102975548): guanine nucleotide-binding protein G(I)/G(S)/G(O) subunit gamma-3 [K04540]
  GNG4 (102976421): guanine nucleotide-binding protein G(I)/G(S)/G(O) subunit gamma-4 [K04541]
  112062012: guanine nucleotide-binding protein G(I)/G(S)/G(O) subunit gamma-5 [K04542]
  GNG5 (112063837): guanine nucleotide-binding protein G(I)/G(S)/G(O) subunit gamma-5 [K04542]
  112064782: guanine nucleotide-binding protein G(I)/G(S)/G(O) subunit gamma-5 [K04542]
  GNG7 (112067655): guanine nucleotide-binding protein G(I)/G(S)/G(O) subunit gamma-7 [K04543]
  GNG8 (112067178): guanine nucleotide-binding protein G(I)/G(S)/G(O) subunit gamma-8 [K04544]
  GNG10 (102985729): guanine nucleotide-binding protein G(I)/G(S)/G(O) subunit gamma-10 [K04545]
  GNG11 (102994418): guanine nucleotide-binding protein G(I)/G(S)/G(O) subunit gamma-11 [K04546]
  GNGT1 (112066479): guanine nucleotide-binding protein G(T) subunit gamma-T1 [K04548]
  GNGT2 (112066563): LOW QUALITY PROTEIN: guanine nucleotide-binding protein G(I)/G(S)/G(O) subunit gamma-T2 [K04549]
  GNAI2 (102996618): guanine nucleotide-binding protein G(i) subunit alpha-2 [K04630]
  GNAI1 (102996666): guanine nucleotide-binding protein G(i) subunit alpha-1 [K04630]
  GNAI3 (102997009): guanine nucleotide-binding protein G(i) subunit alpha-3 [K04630]
  102979158: guanine nucleotide-binding protein G(q) subunit alpha [K04634]
  GNA11 (102995887): guanine nucleotide-binding protein subunit alpha-11 [K04635]
  CHRNA3 (102989803): nicotinic acetylcholine receptor alpha-3 [K04805]
  CHRNA4 (102973558): nicotinic acetylcholine receptor alpha-4 [K04806]
  CHRNA6 (102974396): nicotinic acetylcholine receptor alpha-6 [K04808]
  102990403: CHRNA7-FAM7A fusion protein [K04809]
  CHRNB2 (102979532): nicotinic acetylcholine receptor beta-2 [K04813]
  CHRNB4 (102995028): nicotinic acetylcholine receptor beta-4 [K04815]
  CACNA1B (102983972): voltage-dependent N-type calcium channel subunit alpha-1B [K04849]
  CACNA1C (102989784): voltage-dependent L-type calcium channel subunit alpha-1C isoform X1 [K04850]
  CACNA1D (102976068): voltage-dependent L-type calcium channel subunit alpha-1D isoform X1 [K04851]
  CACNA1F (102992313): voltage-dependent L-type calcium channel subunit alpha-1F isoform X1 [K04853]
  CACNA1S (102987099): voltage-dependent L-type calcium channel subunit alpha-1S isoform X10 [K04857]
  KCNQ1 (102974387): potassium voltage-gated channel subfamily KQT member 1 isoform X1 [K04926]
  KCNQ2 (102976283): potassium voltage-gated channel KQT-like subfamily member 2 [K04927]
  KCNQ3 (114487857): potassium voltage-gated channel KQT-like subfamily member 3 [K04928]
  KCNQ4 (102995997): potassium voltage-gated channel KQT-like subfamily member 4 [K04929]
  KCNQ5 (102993013): potassium voltage-gated channel KQT-like subfamily member 5 [K04930]
  ITPR2 (102984842): inositol 1,4,5-trisphosphate receptor type 2 isoform X1 [K04959]
  ITPR3 (102992034): inositol 1,4,5-trisphosphate receptor type 3 isoform X1 [K04960]
  KCNJ2 (102983105): potassium inwardly-rectifying channel subfamily J member 2 [K04996]
  KCNJ3 (102996655): G protein-activated inward rectifier potassium channel 1 [K04997]
  KCNJ6 (102995845): G protein-activated inward rectifier potassium channel 2 [K05000]
  102992807: potassium inwardly-rectifying channel subfamily J member 12/18 [K05005]
  KCNJ14 (102992676): potassium inwardly-rectifying channel subfamily J member 14 [K05007]
  FYN (102974010): tyrosine-protein kinase Fyn isoform X1 [K05703; EC 2.7.10.2]
  PLCB3 (102974165): 1-phosphatidylinositol 4,5-bisphosphate phosphodiesterase beta-3 [K05858; EC 3.1.4.11]
  PLCB1 (102983015): 1-phosphatidylinositol 4,5-bisphosphate phosphodiesterase beta-1 isoform X1 [K05858; EC 3.1.4.11]
  PLCB2 (102985636): 1-phosphatidylinositol 4,5-bisphosphate phosphodiesterase beta-2 [K05858; EC 3.1.4.11]
  PLCB4 (102995357): 1-phosphatidylinositol 4,5-bisphosphate phosphodiesterase beta-4 isoform X2 [K05858; EC 3.1.4.11]
  CAMK4 (102984487): calcium/calmodulin-dependent protein kinase type IV [K05869; EC 2.7.11.17]
  CREB1 (102989082): cyclic AMP-responsive element-binding protein 1 isoform X1 [K05870]
  GNB3 (102982318): guanine nucleotide-binding protein G(I)/G(S)/G(T) subunit beta-3 [K07825]
  GNG2 (102981323): guanine nucleotide-binding protein G(I)/G(S)/G(O) subunit gamma-2 isoform X2 [K07826]
  KRAS (102977125): GTPase KRas isoform X1 [K07827]
  NRAS (102982641): LOW QUALITY PROTEIN: GTPase NRas [K07828]
  102992439: LOW QUALITY PROTEIN: GTPase NRas-like [K07828]
  ADCY1 (102981199): adenylate cyclase type 1 [K08041; EC 4.6.1.1]
  ADCY2 (102991224): adenylate cyclase type 2 [K08042; EC 4.6.1.1]
  ADCY3 (102989136): adenylate cyclase type 3 isoform X3 [K08043; EC 4.6.1.1]
  ADCY4 (102985820): adenylate cyclase type 4 isoform X1 [K08044; EC 4.6.1.1]
  ADCY5 (102983319): adenylate cyclase type 5 [K08045; EC 4.6.1.1]
  ADCY6 (102986152): adenylate cyclase type 6 isoform X1 [K08046; EC 4.6.1.1]
  ADCY7 (102985075): adenylate cyclase type 7 isoform X4 [K08047; EC 4.6.1.1]
  ADCY8 (102975211): adenylate cyclase type 8 [K08048; EC 4.6.1.1]
  ADCY9 (102995803): adenylate cyclase type 9 [K08049; EC 4.6.1.1]
  CREB5 (102985635): cyclic AMP-responsive element-binding protein 5 isoform X3 [K09047]
  CREB3L2 (102975387): cyclic AMP-responsive element-binding protein 3-like protein 2 isoform X1 [K09048]
  CREB3L4 (102986078): cyclic AMP-responsive element-binding protein 3-like protein 4 isoform X3 [K09048]
  CREB3L1 (102987194): cyclic AMP-responsive element-binding protein 3-like protein 1 [K09048]
  CREB3L3 (102994621): cyclic AMP-responsive element-binding protein 3-like protein 3 isoform X2 [K09048]
  CREB3 (129391322): cyclic AMP-responsive element-binding protein 3 [K09048]
  SLC5A7 (102985545): high affinity choline transporter 1 [K14387]
  SLC18A3 (102997035): vesicular acetylcholine transporter [K14636]
  PRKCB (102974383): protein kinase C beta type [K19662; EC 2.7.11.13]
  PRKCG (102983841): protein kinase C gamma type [K19663; EC 2.7.11.13]
  PIK3CG (102983371): phosphatidylinositol 4,5-bisphosphate 3-kinase catalytic subunit gamma isoform [K21289; EC 2.7.1.153]
  PIK3R6 (102976409): phosphoinositide 3-kinase regulatory subunit 6 [K21290]
  PIK3R5 (102979209): phosphoinositide 3-kinase regulatory subunit 5 [K21290]

Name of this pathway: Cholinergic synapse - Physeter macrocephalus (sperm whale)
KEGG pathway pcad04725
Class: Organismal Systems > Nervous system
